Chromatin organisation > histone chaperone activities > HIRA histone chaperone complex > component HIRA
Tripterygium wilfordii, MapMan bin assignment (PLAZA 5.0)

Identifier: 12.2.3.1
Parent bin: Chromatin organisation > histone chaperone activities > HIRA histone chaperone complex

Genes assigned to this bin (2):
- TWI31G1346
- TWI79G1394
